# Aqcoe3G071400 targets

Organism: Aquilegia coerulea
Source: PlantRegMap
Method: promoter scan with the factor's binding motif, no further support

Genes with the motif in their promoter (916):
Aqcoe6G247100, Aqcoe3G337200, Aqcoe7G246200, Aqcoe1G113600, Aqcoe7G171500, Aqcoe1G389700, Aqcoe1G147400, Aqcoe2G058900, Aqcoe2G054100, Aqcoe3G349800, Aqcoe5G362700, Aqcoe5G301700, Aqcoe1G123100, Aqcoe7G305500, Aqcoe3G189800, Aqcoe4G089000, Aqcoe2G112400, Aqcoe3G123800, Aqcoe6G302000, Aqcoe6G026200, Aqcoe3G393700, Aqcoe1G120500, Aqcoe3G383000, Aqcoe4G115700, Aqcoe7G101500,
Aqcoe6G146200, Aqcoe5G114300, Aqcoe1G206300, Aqcoe2G342500, Aqcoe5G283400, Aqcoe3G363100, Aqcoe5G409600, Aqcoe2G212200, Aqcoe5G166400, Aqcoe3G342600, Aqcoe4G261900, Aqcoe6G119900, Aqcoe1G217400, Aqcoe3G034700, Aqcoe1G040700, Aqcoe2G310100, Aqcoe1G061600, Aqcoe1G322500, Aqcoe2G209100, Aqcoe2G307100, Aqcoe7G019000, Aqcoe6G299800, Aqcoe6G255700, Aqcoe6G174200, Aqcoe1G042900,
Aqcoe5G224300, Aqcoe7G078800, Aqcoe1G280600, Aqcoe7G294200, Aqcoe3G378300, Aqcoe4G254100, Aqcoe1G303700, Aqcoe1G040900, Aqcoe6G181500, Aqcoe2G340500, Aqcoe5G316400, Aqcoe2G121200, Aqcoe6G121100, Aqcoe6G256500, Aqcoe1G147200, Aqcoe1G200100, Aqcoe1G161300, Aqcoe6G186000, Aqcoe1G142800, Aqcoe6G126300, Aqcoe2G393500, Aqcoe3G416500, Aqcoe7G393100, Aqcoe1G419700, Aqcoe4G152500,
Aqcoe1G412200, Aqcoe1G200000, Aqcoe1G481600, Aqcoe1G182800, Aqcoe3G236500, Aqcoe1G192200, Aqcoe4G258300, Aqcoe3G359800, Aqcoe7G420900, Aqcoe7G276600, Aqcoe3G201100, Aqcoe5G336500, Aqcoe2G349000, Aqcoe7G415500, Aqcoe2G099500, Aqcoe7G006000, Aqcoe2G271900, Aqcoe1G297500, Aqcoe2G371500, Aqcoe7G027200, Aqcoe3G213600, Aqcoe2G340600, Aqcoe3G431200, Aqcoe1G424700, Aqcoe4G185900,
Aqcoe7G336600, Aqcoe1G314400, Aqcoe2G101300, Aqcoe3G088600, Aqcoe1G325900, Aqcoe5G015100, Aqcoe7G084100, Aqcoe6G142800, Aqcoe7G258800, Aqcoe1G480100, Aqcoe1G078600, Aqcoe1G373700, Aqcoe5G171600, Aqcoe7G075600, Aqcoe3G156900, Aqcoe1G357200, Aqcoe5G161500, Aqcoe3G259500, Aqcoe4G111600, Aqcoe1G230600, Aqcoe6G014500, Aqcoe5G207300, Aqcoe3G232500, Aqcoe1G054400, Aqcoe2G405400,
Aqcoe4G149100, Aqcoe3G220600, Aqcoe2G373300, Aqcoe2G057400, Aqcoe5G277100, Aqcoe7G010600, Aqcoe4G003000, Aqcoe1G408700, Aqcoe5G272600, Aqcoe1G485800, Aqcoe7G176600, Aqcoe3G355900, Aqcoe6G103000, Aqcoe4G138400, Aqcoe5G303300, Aqcoe2G012000, Aqcoe2G091500, Aqcoe5G136500, Aqcoe1G047800, Aqcoe3G269900, Aqcoe2G206600, Aqcoe7G190500, Aqcoe3G023500, Aqcoe3G252200, Aqcoe1G396100,
Aqcoe1G012600, Aqcoe5G400300, Aqcoe3G416800, Aqcoe3G386900, Aqcoe5G462300, Aqcoe3G072300, Aqcoe5G099500, Aqcoe2G061300, Aqcoe4G204800, Aqcoe5G061000, Aqcoe3G035700, Aqcoe1G229000, Aqcoe3G002400, Aqcoe5G369800, Aqcoe7G110200, Aqcoe4G008200, Aqcoe6G077500, Aqcoe7G139600, Aqcoe5G083300, Aqcoe1G419100, Aqcoe3G322000, Aqcoe2G319900, Aqcoe1G377300, Aqcoe2G310600, Aqcoe1G501300,
Aqcoe7G412000, Aqcoe1G369000, Aqcoe3G236700, Aqcoe6G121200, Aqcoe3G104200, Aqcoe1G052200, Aqcoe6G290700, Aqcoe2G299900, Aqcoe7G138800, Aqcoe1G317800, Aqcoe5G281300, Aqcoe6G078800, Aqcoe6G111100, Aqcoe1G137900, Aqcoe7G255800, Aqcoe1G121200, Aqcoe5G059300, Aqcoe1G348600, Aqcoe1G487200, Aqcoe6G233500, Aqcoe6G233300, Aqcoe7G344900, Aqcoe7G420000, Aqcoe4G011800, Aqcoe3G015100,
Aqcoe5G408900, Aqcoe2G090100, Aqcoe6G296000, Aqcoe4G084900, Aqcoe1G334300, Aqcoe7G062900, Aqcoe4G031900, Aqcoe6G037600, Aqcoe7G081300, Aqcoe7G203200, Aqcoe2G402600, Aqcoe4G031700, Aqcoe7G351300, Aqcoe4G167500, Aqcoe2G234100, Aqcoe0103s0001, Aqcoe1G120700, Aqcoe6G047400, Aqcoe7G246300, Aqcoe7G183700, Aqcoe3G399000, Aqcoe2G116200, Aqcoe3G015300, Aqcoe5G112600, Aqcoe3G099900,
Aqcoe7G249200, Aqcoe1G041600, Aqcoe7G267400, Aqcoe5G090300, Aqcoe7G395500, Aqcoe2G265300, Aqcoe6G115700, Aqcoe4G243400, Aqcoe5G309300, Aqcoe5G336000, Aqcoe1G419400, Aqcoe1G231700, Aqcoe3G220500, Aqcoe6G064000, Aqcoe6G063400, Aqcoe5G059200, Aqcoe3G400700, Aqcoe1G386900, Aqcoe1G157200, Aqcoe3G047600, Aqcoe7G287500, Aqcoe2G051900, Aqcoe7G047200, Aqcoe6G201900, Aqcoe2G088300,
Aqcoe1G380200, Aqcoe4G028500, Aqcoe5G400000, Aqcoe7G360400, Aqcoe1G025800, Aqcoe7G108100, Aqcoe1G225600, Aqcoe5G249900, Aqcoe1G494500, Aqcoe5G188900, Aqcoe1G467600, Aqcoe3G396300, Aqcoe7G294400, Aqcoe1G467500, Aqcoe2G139000, Aqcoe7G338900, Aqcoe3G068200, Aqcoe2G436300, Aqcoe1G026300, Aqcoe2G005300, Aqcoe5G406500, Aqcoe4G111700, Aqcoe2G381900, Aqcoe5G368800, Aqcoe3G123200,
Aqcoe7G043500, Aqcoe6G026500, Aqcoe7G125700, Aqcoe0335s0001, Aqcoe1G269500, Aqcoe2G247500, Aqcoe1G154300, Aqcoe6G064300, Aqcoe4G311600, Aqcoe7G261400, Aqcoe7G224600, Aqcoe5G195900, Aqcoe2G422800, Aqcoe3G295800, Aqcoe7G001200, Aqcoe5G205400, Aqcoe7G436400, Aqcoe1G041700, Aqcoe7G287300, Aqcoe2G270700, Aqcoe7G133100, Aqcoe2G345700, Aqcoe7G418200, Aqcoe7G002900, Aqcoe2G104900,
Aqcoe2G317500, Aqcoe4G029900, Aqcoe3G171000, Aqcoe3G022900, Aqcoe5G212400, Aqcoe7G295000, Aqcoe7G392300, Aqcoe3G322100, Aqcoe6G296400, Aqcoe5G403800, Aqcoe5G300100, Aqcoe6G277100, Aqcoe3G258800, Aqcoe7G257600, Aqcoe3G057800, Aqcoe3G068600, Aqcoe2G240800, Aqcoe7G399200, Aqcoe6G329000, Aqcoe6G052800, Aqcoe7G349500, Aqcoe5G051100, Aqcoe7G025200, Aqcoe1G313500, Aqcoe3G060600,
Aqcoe3G109900, Aqcoe7G334300, Aqcoe4G151100, Aqcoe1G134100, Aqcoe3G023600, Aqcoe2G106400, Aqcoe2G081000, Aqcoe7G094500, Aqcoe4G235900, Aqcoe6G227700, Aqcoe5G219900, Aqcoe7G221800, Aqcoe3G292300, Aqcoe1G200700, Aqcoe2G265800, Aqcoe5G023500, Aqcoe2G416200, Aqcoe2G116400, Aqcoe5G344800, Aqcoe7G372700, Aqcoe6G222200, Aqcoe2G290600, Aqcoe1G162900, Aqcoe5G181500, Aqcoe3G089200,
Aqcoe6G148800, Aqcoe1G322600, Aqcoe7G032400, Aqcoe4G115400, Aqcoe3G293600, Aqcoe3G332600, Aqcoe6G174500, Aqcoe6G155400, Aqcoe5G334800, Aqcoe7G436600, Aqcoe7G369600, Aqcoe2G317900, Aqcoe6G172200, Aqcoe3G437100, Aqcoe2G182000, Aqcoe7G102500, Aqcoe7G256000, Aqcoe1G037300, Aqcoe4G270800, Aqcoe2G230200, Aqcoe7G163200, Aqcoe7G344100, Aqcoe7G360800, Aqcoe2G016300, Aqcoe3G280300,
Aqcoe3G301600, Aqcoe7G314400, Aqcoe1G363800, Aqcoe3G270300, Aqcoe3G015200, Aqcoe5G077700, Aqcoe2G278100, Aqcoe4G092400, Aqcoe5G066600, Aqcoe3G170900, Aqcoe5G140000, Aqcoe3G173500, Aqcoe6G294100, Aqcoe1G129400, Aqcoe7G090700, Aqcoe1G138000, Aqcoe2G190000, Aqcoe3G375200, Aqcoe3G294600, Aqcoe2G217300, Aqcoe5G010000, Aqcoe2G277200, Aqcoe5G336600, Aqcoe3G239200, Aqcoe1G162100,
Aqcoe5G268000, Aqcoe5G074600, Aqcoe3G096700, Aqcoe5G115600, Aqcoe1G163100, Aqcoe3G208000, Aqcoe4G139300, Aqcoe3G068800, Aqcoe4G016900, Aqcoe6G041700, Aqcoe7G106400, Aqcoe4G003400, Aqcoe1046s0001, Aqcoe6G045800, Aqcoe1G127200, Aqcoe6G054800, Aqcoe7G130300, Aqcoe5G277300, Aqcoe7G203300, Aqcoe1G047700, Aqcoe5G202200, Aqcoe2G219300, Aqcoe5G346100, Aqcoe2G334900, Aqcoe1G493000,
Aqcoe1G367500, Aqcoe2G314200, Aqcoe1G387200, Aqcoe3G236000, Aqcoe5G369900, Aqcoe1G283300, Aqcoe7G127900, Aqcoe3G243900, Aqcoe5G079100, Aqcoe3G204200, Aqcoe3G235800, Aqcoe1G451200, Aqcoe5G336300, Aqcoe1G081200, Aqcoe7G103900, Aqcoe5G359100, Aqcoe1G346600, Aqcoe6G166100, Aqcoe7G271800, Aqcoe3G245800, Aqcoe6G270400, Aqcoe4G011000, Aqcoe1G487100, Aqcoe5G017000, Aqcoe2G401800,
Aqcoe6G140600, Aqcoe7G403400, Aqcoe3G420700, Aqcoe7G160800, Aqcoe2G363300, Aqcoe1G188100, Aqcoe3G289100, Aqcoe6G293300, Aqcoe7G350600, Aqcoe3G143900, Aqcoe1G240500, Aqcoe3G079500, Aqcoe7G279000, Aqcoe3G275200, Aqcoe6G041400, Aqcoe3G178300, Aqcoe5G181200, Aqcoe3G162700, Aqcoe3G423600, Aqcoe4G009600, Aqcoe1G407100, Aqcoe5G049900, Aqcoe2G345300, Aqcoe1G029900, Aqcoe3G076900,
Aqcoe5G134500, Aqcoe3G208800, Aqcoe1G465000, Aqcoe2G135600, Aqcoe7G371300, Aqcoe1G279300, Aqcoe2G026500, Aqcoe6G074600, Aqcoe4G272500, Aqcoe1G149300, Aqcoe4G034000, Aqcoe4G147600, Aqcoe3G059400, Aqcoe4G270900, Aqcoe6G324400, Aqcoe1G318700, Aqcoe3G382900, Aqcoe3G299700, Aqcoe7G223500, Aqcoe3G381400, Aqcoe7G306500, Aqcoe5G090700, Aqcoe2G179800, Aqcoe4G045900, Aqcoe5G355400,
Aqcoe3G216200, Aqcoe1G142900, Aqcoe5G435400, Aqcoe2G127400, Aqcoe4G217200, Aqcoe1G141800, Aqcoe2G118900, Aqcoe2G309900, Aqcoe7G115100, Aqcoe6G041300, Aqcoe1G142700, Aqcoe7G390500, Aqcoe3G239800, Aqcoe5G345200, Aqcoe2G423600, Aqcoe2G342700, Aqcoe4G184600, Aqcoe2G063400, Aqcoe2G063300, Aqcoe1G428100, Aqcoe3G068000, Aqcoe5G153000, Aqcoe3G118200, Aqcoe1G481200, Aqcoe7G424200,
Aqcoe3G196200, Aqcoe2G412900, Aqcoe7G403300, Aqcoe5G196100, Aqcoe1G179800, Aqcoe6G231500, Aqcoe6G220000, Aqcoe3G410400, Aqcoe3G038700, Aqcoe2G409400, Aqcoe1G381600, Aqcoe4G045800, Aqcoe1G161200, Aqcoe4G153100, Aqcoe4G196000, Aqcoe2G339100, Aqcoe7G247700, Aqcoe3G279000, Aqcoe2G156600, Aqcoe6G096000, Aqcoe3G193200, Aqcoe1G030000, Aqcoe3G102700, Aqcoe1G361900, Aqcoe6G041600,
Aqcoe5G162200, Aqcoe5G373800, Aqcoe3G098300, Aqcoe2G262800, Aqcoe4G276500, Aqcoe5G372000, Aqcoe6G304200, Aqcoe2G053700, Aqcoe7G410400, Aqcoe7G152600, Aqcoe2G290700, Aqcoe5G013300, Aqcoe7G005100, Aqcoe4G089500, Aqcoe7G325200, Aqcoe5G359200, Aqcoe1G292600, Aqcoe5G220300, Aqcoe3G137000, Aqcoe6G305000, Aqcoe1G012700, Aqcoe5G021800, Aqcoe1G313600, Aqcoe4G053300, Aqcoe1G182300,
Aqcoe6G174600, Aqcoe1G310600, Aqcoe2G124400, Aqcoe4G076500, Aqcoe5G447700, Aqcoe5G054900, Aqcoe3G395100, Aqcoe3G413200, Aqcoe1G201000, Aqcoe6G318000, Aqcoe3G150800, Aqcoe7G185100, Aqcoe1G430800, Aqcoe3G314600, Aqcoe2G254000, Aqcoe6G297300, Aqcoe1G412900, Aqcoe4G253300, Aqcoe2G045500, Aqcoe5G109600, Aqcoe2G367600, Aqcoe5G389500, Aqcoe6G298600, Aqcoe1G445800, Aqcoe3G258700,
Aqcoe7G408200, Aqcoe2G231600, Aqcoe1G384600, Aqcoe5G139700, Aqcoe1G006300, Aqcoe1G025700, Aqcoe6G058500, Aqcoe6G110800, Aqcoe3G286900, Aqcoe5G216800, Aqcoe7G295400, Aqcoe7G205100, Aqcoe1G405500, Aqcoe1G326400, Aqcoe3G185000, Aqcoe7G218800, Aqcoe3G346900, Aqcoe4G290900, Aqcoe4G140000, Aqcoe3G323300, Aqcoe7G393200, Aqcoe1G137500, Aqcoe7G428400, Aqcoe3G401000, Aqcoe5G324000,
Aqcoe6G058600, Aqcoe7G315300, Aqcoe1G339200, Aqcoe2G356500, Aqcoe1G004000, Aqcoe3G307400, Aqcoe1G451600, Aqcoe2G434000, Aqcoe2G292600, Aqcoe3G278500, Aqcoe7G006500, Aqcoe3G245500, Aqcoe7G377900, Aqcoe3G312300, Aqcoe2G390800, Aqcoe3G064600, Aqcoe5G062300, Aqcoe3G202800, Aqcoe1G261600, Aqcoe2G250500, Aqcoe2G045800, Aqcoe1G137400, Aqcoe5G154500, Aqcoe3G144500, Aqcoe2G206800,
Aqcoe2G151600, Aqcoe5G224200, Aqcoe2G416700, Aqcoe5G436300, Aqcoe7G056500, Aqcoe4G105500, Aqcoe5G381200, Aqcoe2G183800, Aqcoe2G275500, Aqcoe3G200500, Aqcoe1G226600, Aqcoe5G098500, Aqcoe1G443100, Aqcoe5G008400, Aqcoe5G432600, Aqcoe5G331100, Aqcoe1G475500, Aqcoe5G418500, Aqcoe5G123300, Aqcoe6G296200, Aqcoe1G269800, Aqcoe5G085200, Aqcoe7G390900, Aqcoe4G313500, Aqcoe1G476200,
Aqcoe7G006100, Aqcoe2G042000, Aqcoe1G427700, Aqcoe3G043300, Aqcoe5G152200, Aqcoe3G036800, Aqcoe5G278400, Aqcoe2G039500, Aqcoe1G243600, Aqcoe7G115800, Aqcoe2G343600, Aqcoe6G103700, Aqcoe6G181400, Aqcoe4G249100, Aqcoe5G088000, Aqcoe5G411000, Aqcoe5G190100, Aqcoe4G184800, Aqcoe7G318000, Aqcoe2G224400, Aqcoe3G048400, Aqcoe6G135200, Aqcoe7G152900, Aqcoe6G067800, Aqcoe3G214200,
Aqcoe7G134200, Aqcoe4G048400, Aqcoe2G316500, Aqcoe1G407600, Aqcoe7G110300, Aqcoe3G420800, Aqcoe5G385900, Aqcoe2G408000, Aqcoe2G048700, Aqcoe4G011400, Aqcoe3G306900, Aqcoe1G214200, Aqcoe5G045100, Aqcoe2G068600, Aqcoe1G322700, Aqcoe7G408300, Aqcoe2G215000, Aqcoe2G427500, Aqcoe7G223100, Aqcoe1G414000, Aqcoe6G090800, Aqcoe7G378100, Aqcoe7G293100, Aqcoe1G063900, Aqcoe7G285000,
Aqcoe4G138500, Aqcoe2G100100, Aqcoe6G253500, Aqcoe7G019900, Aqcoe7G271100, Aqcoe1G214400, Aqcoe3G011800, Aqcoe6G044900, Aqcoe1G255500, Aqcoe7G410600, Aqcoe3G018500, Aqcoe1G470500, Aqcoe1G067100, Aqcoe5G145900, Aqcoe1G214300, Aqcoe5G223700, Aqcoe3G356000, Aqcoe5G130900, Aqcoe6G210300, Aqcoe2G325300, Aqcoe7G411900, Aqcoe6G010000, Aqcoe1G307400, Aqcoe3G420600, Aqcoe3G109200,
Aqcoe7G063300, Aqcoe6G185900, Aqcoe3G223000, Aqcoe5G392700, Aqcoe3G235900, Aqcoe5G451700, Aqcoe7G027300, Aqcoe3G356100, Aqcoe1G061400, Aqcoe3G293700, Aqcoe1G431700, Aqcoe6G322100, Aqcoe7G073900, Aqcoe2G114200, Aqcoe6G158300, Aqcoe2G226200, Aqcoe2G155000, Aqcoe7G399100, Aqcoe7G018900, Aqcoe7G255500, Aqcoe3G123700, Aqcoe5G300800, Aqcoe3G206200, Aqcoe5G050200, Aqcoe1G062700,
Aqcoe2G276800, Aqcoe7G239000, Aqcoe2G359100, Aqcoe4G197300, Aqcoe3G339300, Aqcoe2G355400, Aqcoe6G103200, Aqcoe7G031100, Aqcoe7G332500, Aqcoe3G181000, Aqcoe2G223500, Aqcoe3G098700, Aqcoe6G246300, Aqcoe2G397400, Aqcoe1G108500, Aqcoe2G038700, Aqcoe1G419200, Aqcoe7G005600, Aqcoe0499s0001, Aqcoe5G344200, Aqcoe5G408200, Aqcoe7G432700, Aqcoe3G163900, Aqcoe6G226200, Aqcoe5G060400,
Aqcoe4G002800, Aqcoe5G090400, Aqcoe1G467200, Aqcoe3G093200, Aqcoe4G035800, Aqcoe1G287200, Aqcoe5G313400, Aqcoe6G281400, Aqcoe3G189100, Aqcoe7G432900, Aqcoe5G256600, Aqcoe6G008800, Aqcoe3G341400, Aqcoe7G023200, Aqcoe7G247600, Aqcoe4G253800, Aqcoe7G115700, Aqcoe2G171800, Aqcoe5G276400, Aqcoe2G088500, Aqcoe6G316500, Aqcoe2G153600, Aqcoe3G060700, Aqcoe6G025100, Aqcoe2G290200,
Aqcoe7G071500, Aqcoe2G052500, Aqcoe2G272300, Aqcoe5G171300, Aqcoe4G188600, Aqcoe6G099700, Aqcoe1G042200, Aqcoe2G367200, Aqcoe3G210000, Aqcoe1G472700, Aqcoe6G128800, Aqcoe2G311000, Aqcoe2G019500, Aqcoe1G218300, Aqcoe3G378800, Aqcoe7G335600, Aqcoe7G164600, Aqcoe2G045100, Aqcoe5G119900, Aqcoe4G048500, Aqcoe1G170700, Aqcoe4G049700, Aqcoe2G081400, Aqcoe4G083600, Aqcoe1G083300,
Aqcoe4G297100, Aqcoe3G340700, Aqcoe3G382600, Aqcoe7G094200, Aqcoe5G345300, Aqcoe3G364900, Aqcoe2G318400, Aqcoe5G443200, Aqcoe5G155500, Aqcoe6G222700, Aqcoe4G293600, Aqcoe6G049700, Aqcoe1G262400, Aqcoe1G462500, Aqcoe5G311500, Aqcoe6G071900, Aqcoe2G101900, Aqcoe1G372900, Aqcoe3G018100, Aqcoe1G115800, Aqcoe6G107200, Aqcoe4G027800, Aqcoe3G048600, Aqcoe7G171300, Aqcoe7G305100,
Aqcoe2G088600, Aqcoe2G184700, Aqcoe3G317100, Aqcoe1G397500, Aqcoe2G109200, Aqcoe5G206300, Aqcoe7G329500, Aqcoe5G017700, Aqcoe5G456900, Aqcoe3G429000, Aqcoe3G246000, Aqcoe2G021500, Aqcoe2G361900, Aqcoe5G249800, Aqcoe6G146500, Aqcoe1G022200, Aqcoe2G230100, Aqcoe1G326500, Aqcoe7G134100, Aqcoe1G087800, Aqcoe3G258100, Aqcoe5G087900, Aqcoe5G368700, Aqcoe1G439200, Aqcoe3G030900,
Aqcoe3G300700, Aqcoe2G272400, Aqcoe7G124200, Aqcoe5G017300, Aqcoe7G429200, Aqcoe6G277300, Aqcoe5G176700, Aqcoe2G259000, Aqcoe5G163500, Aqcoe6G080500, Aqcoe7G279100, Aqcoe2G114100, Aqcoe3G308300, Aqcoe1G452200, Aqcoe5G308800, Aqcoe7G306800
